A KEGG organism pathway
Organism: Vibrio neocaledonicus (Prokaryotes > Bacteria > other Gammaproteobacteria > Vibrio)
Derived from the reference map by orthology, which does not show that the pathway is active here.
Only part of this genome's gene assignments is listed here.

## Reaction sequence 1 (genes listed for only part of it)
Step 1: Sulfur-carrier protein => Adenylyl-[sulfur-carrier protein]. Sulfur-carrier protein + ATP <=> Adenylyl-[sulfur-carrier protein] + Diphosphate (R07459, EC 2.7.7.73). Catalysed by sulfur carrier protein ThiS adenylyltransferase: D3H41_16405.
Step 2: Adenylyl-[sulfur-carrier protein] => Thiocarboxy-[sulfur-carrier protein]. [Enzyme]-S-sulfanylcysteine + Adenylyl-[sulfur-carrier protein] + Reduced acceptor <=> AMP + Thiocarboxy-[sulfur-carrier protein] + [Enzyme]-cysteine + Acceptor (R07461, EC 2.8.1.4). Catalysed by tRNA uracil 4-sulfurtransferase: thiI (D3H41_03470).
Step 3: New starting compound: L-Tyrosine => Iminoglycine. L-Tyrosine + S-Adenosyl-L-methionine + Reduced acceptor <=> Iminoglycine + 4-Cresol + 5'-Deoxyadenosine + L-Methionine + Acceptor (R10246, EC 4.1.99.19). Catalysed by 2-iminoacetate synthase: thiH (D3H41_16390).
Step 4: 1-Deoxy-D-xylulose 5-phosphate + Iminoglycine + Thiocarboxy-[sulfur-carrier protein] => 2-[(2R,5Z)-2-Carboxy-4-methylthiazol-5(2H)-ylidene]ethyl phosphate. 1-Deoxy-D-xylulose 5-phosphate + Iminoglycine + Thiocarboxy-[sulfur-carrier protein] <=> 2-[(2R,5Z)-2-Carboxy-4-methylthiazol-5(2H)-ylidene]ethyl phosphate + Sulfur-carrier protein + 2 H2O (R10247, EC 2.8.1.10). Catalysed by thiazole synthase: D3H41_16395.
Step 5: 2-[(2R,5Z)-2-Carboxy-4-methylthiazol-5(2H)-ylidene]ethyl phosphate => 2-(2-Carboxy-4-methylthiazol-5-yl)ethyl phosphate. Reaction R09977.
Step 6: New starting compound: Aminoimidazole ribotide => 4-Amino-2-methyl-5-(phosphooxymethyl)pyrimidine. Aminoimidazole ribotide + S-Adenosyl-L-methionine <=> 4-Amino-2-methyl-5-(phosphooxymethyl)pyrimidine + 5'-Deoxyadenosine + L-Methionine + Formate + CO (R03472, EC 4.1.99.17). Catalysed by phosphomethylpyrimidine synthase: thiC (D3H41_16415).
Step 7: 4-Amino-2-methyl-5-(phosphooxymethyl)pyrimidine => 4-Amino-5-hydroxymethyl-2-methylpyrimidine diphosphate. ATP + 4-Amino-2-methyl-5-(phosphooxymethyl)pyrimidine <=> ADP + 4-Amino-5-hydroxymethyl-2-methylpyrimidine diphosphate (R04509, EC 2.7.4.7). Catalysed by hydroxymethylpyrimidine/phosphomethylpyrimidine kinase: thiD (D3H41_21995); hydroxymethylpyrimidine kinase / phosphomethylpyrimidine kinase / thiamine-phosphate diphosphorylase: D3H41_16410.
Step 8: 4-Amino-5-hydroxymethyl-2-methylpyrimidine diphosphate + 2-(2-Carboxy-4-methylthiazol-5-yl)ethyl phosphate => Thiamin monophosphate. 4-Amino-5-hydroxymethyl-2-methylpyrimidine diphosphate + 2-(2-Carboxy-4-methylthiazol-5-yl)ethyl phosphate <=> Thiamin monophosphate + Diphosphate + CO2 (R10712, EC 2.5.1.3). Catalysed by thiamine-phosphate pyrophosphorylase: thiE (D3H41_22025); hydroxymethylpyrimidine kinase / phosphomethylpyrimidine kinase / thiamine-phosphate diphosphorylase: D3H41_16410.
Step 9: Thiamin monophosphate => Thiamin diphosphate. ATP + Thiamin monophosphate <=> ADP + Thiamin diphosphate (R00617, EC 2.7.4.16). Catalysed by thiamine-monophosphate kinase: D3H41_03435.

## Reaction sequence 2
Step 1: 5-(2-Hydroxyethyl)-4-methylthiazole => 4-Methyl-5-(2-phosphooxyethyl)thiazole. ATP + 5-(2-Hydroxyethyl)-4-methylthiazole <=> ADP + 4-Methyl-5-(2-phosphooxyethyl)thiazole (R04448, EC 2.7.1.50). Catalysed by hydroxyethylthiazole kinase: D3H41_22020.
Step 2: New starting compound: 4-Amino-5-hydroxymethyl-2-methylpyrimidine => 4-Amino-2-methyl-5-(phosphooxymethyl)pyrimidine. ATP + 4-Amino-5-hydroxymethyl-2-methylpyrimidine <=> ADP + 4-Amino-2-methyl-5-(phosphooxymethyl)pyrimidine (R03471, EC 2.7.1.49). Catalysed by hydroxymethylpyrimidine/phosphomethylpyrimidine kinase: thiD; hydroxymethylpyrimidine kinase / phosphomethylpyrimidine kinase / thiamine-phosphate diphosphorylase: D3H41_16410.
Step 3: 4-Amino-2-methyl-5-(phosphooxymethyl)pyrimidine => 4-Amino-5-hydroxymethyl-2-methylpyrimidine diphosphate. Reaction R04509 (thiD, D3H41_16410), as in step 7 of reaction sequence 1.
Step 4: 4-Amino-5-hydroxymethyl-2-methylpyrimidine diphosphate + 4-Methyl-5-(2-phosphooxyethyl)thiazole => Thiamin monophosphate. 4-Amino-5-hydroxymethyl-2-methylpyrimidine diphosphate + 4-Methyl-5-(2-phosphooxyethyl)thiazole <=> Diphosphate + Thiamin monophosphate (R03223, EC 2.5.1.3). Catalysed by thiamine-phosphate pyrophosphorylase: thiE; hydroxymethylpyrimidine kinase / phosphomethylpyrimidine kinase / thiamine-phosphate diphosphorylase: D3H41_16410.

## Further reactions
- Thiamin monophosphate => Thiamine. Thiamin monophosphate + H2O <=> Thiamine + Orthophosphate (R02135, EC 3.1.3.1, 3.1.3.100). Catalysed by alkaline phosphatase: D3H41_11810; ribosome biogenesis GTPase / thiamine phosphate phosphatase: rsgA (D3H41_15370), rsgA (D3H41_23150).
- Thiamin diphosphate => Thiamin monophosphate. Thiamin diphosphate + H2O <=> Thiamin monophosphate + Orthophosphate (R00615, EC 3.6.1.-). Catalysed by ribosome biogenesis GTPase / thiamine phosphate phosphatase: rsgA.
- Thiamin diphosphate => Thiamin triphosphate. Thiamin diphosphate + ADP <=> Thiamin triphosphate + AMP (R11319, EC 2.7.4.3). Catalysed by adenylate kinase: D3H41_04200.
- Thiamine => 4-Amino-5-hydroxymethyl-2-methylpyrimidine + 5-(2-Hydroxyethyl)-4-methylthiazole. Thiamine + H2O <=> 4-Amino-5-hydroxymethyl-2-methylpyrimidine + 5-(2-Hydroxyethyl)-4-methylthiazole + H+ (R02133, EC 3.5.99.2). Catalysed by thiaminase (transcriptional activator TenA): tenA (D3H41_22015).
- 4-Amino-5-aminomethyl-2-methylpyrimidine => 4-Amino-5-hydroxymethyl-2-methylpyrimidine. 4-Amino-5-aminomethyl-2-methylpyrimidine + H2O <=> 4-Amino-5-hydroxymethyl-2-methylpyrimidine + Ammonia (R09993, EC 3.5.99.2). Catalysed by thiaminase (transcriptional activator TenA): tenA.
- D-Glyceraldehyde 3-phosphate + Pyruvate => 1-Deoxy-D-xylulose 5-phosphate. Pyruvate + D-Glyceraldehyde 3-phosphate <=> 1-Deoxy-D-xylulose 5-phosphate + CO2 (R05636, EC 2.2.1.7). Catalysed by 1-deoxy-D-xylulose-5-phosphate synthase: D3H41_03445.
- [Enzyme]-cysteine + L-Cysteine => [Enzyme]-S-sulfanylcysteine. [Enzyme]-cysteine + L-Cysteine <=> [Enzyme]-S-sulfanylcysteine + L-Alanine (R07460, EC 2.8.1.7). Catalysed by cysteine desulfurase: D3H41_02870.

This pathway is Thiamine metabolism - Vibrio neocaledonicus.
KEGG pathway vnl00730
Class: Metabolism > Metabolism of cofactors and vitamins

## Modules complete in this genome
- Thiamine biosynthesis, prokaryotes, AIR (+ DXP/tyrosine) => TMP/TPP (M00127)
- Thiamine salvage pathway, HMP/HET => TMP (M00899)
